Pathway: One carbon pool by folate - Corynebacterium atrinae
KEGG pathway catr00670
Organism: Corynebacterium atrinae (Prokaryotes > Bacteria > Actinomycetota > Corynebacterium)
Genes are placed on KEGG's reference pathway by orthology. The organism may not use every step.
Class: Metabolism > Metabolism of cofactors and vitamins

C1-unit interconversion, prokaryotes (module M00140, complete in this genome)
(1) Tetrahydrofolate <=> 5,10-Methylenetetrahydrofolate. 5,10-Methylenetetrahydrofolate + Glycine + H2O <=> Tetrahydrofolate + L-Serine (R00945, EC 2.1.2.1). Catalysed by glycine hydroxymethyltransferase: glyA1 (CATRI_04175).
(2) 5,10-Methylenetetrahydrofolate <=> 5,10-Methenyltetrahydrofolate. 5,10-Methylenetetrahydrofolate + NADP+ <=> 5,10-Methenyltetrahydrofolate + NADPH (R01220, EC 1.5.1.5). Catalysed by methylenetetrahydrofolate dehydrogenase (NADP+) / methenyltetrahydrofolate cyclohydrolase: folD (CATRI_02525).
(3) 5,10-Methenyltetrahydrofolate <=> 10-Formyltetrahydrofolate. 5,10-Methenyltetrahydrofolate + H2O <=> 10-Formyltetrahydrofolate + H+ (R01655, EC 3.5.4.9). Catalysed by methylenetetrahydrofolate dehydrogenase (NADP+) / methenyltetrahydrofolate cyclohydrolase: folD.
(4) 10-Formyltetrahydrofolate <=> Tetrahydrofolate. Tetrahydrofolate + Formate + ATP <=> ADP + Orthophosphate + 10-Formyltetrahydrofolate (R00943, EC 6.3.4.3). Catalysed by formate--tetrahydrofolate ligase: fhs (CATRI_06585).

Further reactions
  L-Methionine => S-Adenosyl-L-methionine. Orthophosphate + Diphosphate + S-Adenosyl-L-methionine <=> ATP + L-Methionine + H2O (R00177, EC 2.5.1.6). Catalysed by S-adenosylmethionine synthetase: metK (CATRI_06980).
  Tetrahydrofolate <=> 5,10-Methylenetetrahydrofolate. [Protein]-S8-aminomethyldihydrolipoyllysine + Tetrahydrofolate <=> Dihydrolipoylprotein + 5,10-Methylenetetrahydrofolate + Ammonia (R04125, EC 2.1.2.10). Catalysed by glycine cleavage system T protein (aminomethyltransferase): gcvT (CATRI_08925).
  5,10-Methylenetetrahydrofolate <=> Dihydrofolate. dUMP + 5,10-Methylenetetrahydrofolate <=> Dihydrofolate + dTMP (R02101, EC 2.1.1.45). Catalysed by thymidylate synthase: thyA (CATRI_03450).
  Dihydrofolate <=> Tetrahydrofolate. Tetrahydrofolate + NAD+ <=> Dihydrofolate + NADH + H+ (R00936, EC 1.5.1.3). Catalysed by dihydrofolate reductase: folA (CATRI_03445).
  Dihydrofolate <=> Tetrahydrofolate. Tetrahydrofolate + NADP+ <=> Dihydrofolate + NADPH + H+ (R00939, EC 1.5.1.3). Catalysed by dihydrofolate reductase: folA.
  5,10-Methylenetetrahydrofolate <=> Tetrahydrofolate. 5,10-Methylenetetrahydrofolate + dUMP + NADPH + H+ <=> Tetrahydrofolate + dTMP + NADP+ (R06613, EC 2.1.1.148). Catalysed by thymidylate synthase (FAD): thyX (CATRI_07850).
  5,10-Methylenetetrahydrofolate => 5-Methyltetrahydrofolate. 5-Methyltetrahydrofolate + NAD+ <=> 5,10-Methylenetetrahydrofolate + NADH + H+ (R07168, EC 1.5.1.54). Catalysed by methylenetetrahydrofolate reductase (NADH): metF (CATRI_00210).
  5,10-Methenyltetrahydrofolate => Folinic acid. Folinic acid <=> 5,10-Methenyltetrahydrofolate + H2O (R02300, EC 2.1.2.10). Catalysed by glycine cleavage system T protein (aminomethyltransferase): gcvT.
  Folinic acid => 5,10-Methenyltetrahydrofolate. ATP + Folinic acid + H+ <=> ADP + Orthophosphate + 5,10-Methenyltetrahydrofolate (R02301, EC 6.3.3.2). Catalysed by 5-formyltetrahydrofolate cyclo-ligase: CATRI_03640.
  5,10-Methenyltetrahydrofolate => Tetrahydrofolate. 5'-Phosphoribosylglycinamide + 5,10-Methenyltetrahydrofolate + H2O <=> 5'-Phosphoribosyl-N-formylglycinamide + Tetrahydrofolate (R04326, EC 2.1.2.2). Catalysed by phosphoribosylglycinamide formyltransferase 1: purN (CATRI_03540).
  10-Formyltetrahydrofolate => Tetrahydrofolate. 10-Formyltetrahydrofolate + H2O <=> Formate + Tetrahydrofolate (R00944, EC 3.5.1.10). Catalysed by formyltetrahydrofolate deformylase: purU (CATRI_10645).
  10-Formyltetrahydrofolate <=> Tetrahydrofolate. 10-Formyltetrahydrofolate + 5'-Phosphoribosylglycinamide <=> Tetrahydrofolate + 5'-Phosphoribosyl-N-formylglycinamide (R04325, EC 2.1.2.2). Catalysed by phosphoribosylglycinamide formyltransferase 1: purN.
  10-Formyltetrahydrofolate <=> Tetrahydrofolate. 10-Formyltetrahydrofolate + 1-(5'-Phosphoribosyl)-5-amino-4-imidazolecarboxamide <=> Tetrahydrofolate + 1-(5'-Phosphoribosyl)-5-formamido-4-imidazolecarboxamide (R04560, EC 2.1.2.3). Catalysed by phosphoribosylaminoimidazolecarboxamide formyltransferase / IMP cyclohydrolase: purH (CATRI_03545).
  Folate => Tetrahydrofolate. Tetrahydrofolate + 2 NAD+ <=> Folate + 2 NADH + 2 H+ (R00937, EC 1.5.1.3). Catalysed by dihydrofolate reductase: folA.
  Folate => Tetrahydrofolate. Tetrahydrofolate + 2 NADP+ <=> Folate + 2 NADPH + 2 H+ (R00940, EC 1.5.1.3). Catalysed by dihydrofolate reductase: folA.
  Folate <=> Dihydrofolate. Dihydrofolate + NAD+ <=> Folate + NADH + H+ (R02235, EC 1.5.1.3). Catalysed by dihydrofolate reductase: folA.
  Folate <=> Dihydrofolate. Dihydrofolate + NADP+ <=> Folate + NADPH + H+ (R02236, EC 1.5.1.3). Catalysed by dihydrofolate reductase: folA.

Other genes on the map
  gcvP (CATRI_08920): Glycine dehydrogenase (decarboxylating) [K00281; EC 1.4.4.2]
  lpd (CATRI_01425): Dihydrolipoyl dehydrogenase [K00382; EC 1.8.1.4]
  gcvH (CATRI_08930): Glycine cleavage system H protein [K02437]

Modules complete in this genome
  Tetrahydrofolate biosynthesis, GTP => THF (M00126)
  C1-unit interconversion, prokaryotes (M00140)
  Glycine cleavage system (M00621)
